Organism: Chondromyces crocatus. Proteins placed by automatic annotation (unreviewed entries).

Member: UDP-N-acetylglucosamine diphosphorylase (EC 2.7.7.23); glucosamine-1-phosphate N-acetyltransferase (EC 2.3.1.157). Genes: glmU (CMC5_034050, A0A0K1EEY7)
  N-acetyl-alpha-D-glucosamine 1-phosphate + UTP + H(+) = UDP-N-acetyl-alpha-D-glucosamine + diphosphate [RHEA:13509]
  alpha-D-glucosamine 1-phosphate + acetyl-CoA = N-acetyl-alpha-D-glucosamine 1-phosphate + CoA + H(+) [RHEA:13725]

Pathway: LPS lipid A biosynthesis (bacterial outer membrane biogenesis) in Chondromyces crocatus.
